Selenocysteinyl-tRNA(Sec) biosynthesis in Pediococcus argentinicus

Class: Aminoacyl-tRNA biosynthesis. Proteins placed by automatic annotation (unreviewed entries).

Sub-pathway: L-seryl-tRNA(Sec) from L-serine and tRNA(Sec)
Step 1 of 1: serine--tRNA ligase (EC 6.1.1.11). Genes: serS (IV88_GL000772, A0A0R2NK62)
  tRNA(Ser) + L-serine + ATP = L-seryl-tRNA(Ser) + AMP + diphosphate + H(+) [RHEA:12292]
  tRNA(Sec) + L-serine + ATP = L-seryl-tRNA(Sec) + AMP + diphosphate + H(+) [RHEA:42580]
